Nitrospira sp. isolate NOB03 (Dengtongchu/Genome-metabolic-model): Vitamins and Cofactor Biosynthesis
Organism: Nitrospira sp.
8 reactions and 5 genes.
The model file names no subsystems; reactions are grouped by the subsystem or pathway that their identifiers have in BiGG, VMH, KEGG or MetaCyc, so a group may be only a fragment of its pathway.

reaction | equation | compartment | EC | gene rule | PMID
Adenosylcobinamide-phosphate synthase | Adenosyl-cobyric acid + 1-Aminopropan-2-ol + ATP -> Adenosyl cobinamide + ADP + H+ + Phosphate | cytosol | 6.3.1.10 | MEX5217945_1 | -
Adenosylcobinamide-phosphate synthase | Adenosyl-cobyric acid + D-1-Aminopropan-2-ol O-phosphate + ATP -> Adenosyl cobinamide phosphate + ADP + H+ + Phosphate | cytosol | 6.3.1.10 | MEX5217945_1 | -
Hydroxymethylpyrimidine kinase (CTP) | 4-Amino-5-hydroxymethyl-2-methylpyrimidine + CTP -> 4-Amino-2-methyl-5-phosphomethylpyrimidine + CDP + H+ | cytosol | - | MEX5216874_1 | -
Hydroxymethylpyrimidine kinase (UTP) | 4-Amino-5-hydroxymethyl-2-methylpyrimidine + UTP -> 4-Amino-2-methyl-5-phosphomethylpyrimidine + H+ + UDP | cytosol | - | MEX5216874_1 | -
Hydroxymethylpyrimidine kinase (GTP) | 4-Amino-5-hydroxymethyl-2-methylpyrimidine + GTP -> 4-Amino-2-methyl-5-phosphomethylpyrimidine + GDP + H+ | cytosol | - | MEX5216874_1 | -
5,10-methylenetetrahydrofolate reductase (FADH2) | Flavin adenine dinucleotide reduced + H+ + 5,10-Methylenetetrahydrofolate -> 5-Methyltetrahydrofolate + Flavin adenine dinucleotide oxidized | cytosol | 1.7.99.5 | MEX5219047_1 | -
Phosphopantothenate-cysteine ligase | D-4'-Phosphopantothenate + CTP + L-Cysteine -> N-((R)-4-Phosphopantothenoyl)-L-cysteine + CDP + H+ + Phosphate | cytosol | 6.3.2.5 | MEX5219636_1 | -
Protoporphyrinogen oxidase (anaerobic, FAD) | 3 Flavin adenine dinucleotide oxidized + Protoporphyrinogen IX -> 3 Flavin adenine dinucleotide reduced + Protoporphyrin | cytosol | - | MEX5216854_1 | -